Organism: Pseudoalteromonas denitrificans DSM 6059. Proteins placed by automatic annotation (unreviewed entries).

Sub-pathway: dinitrogen from nitrate
Step 4 of 4: nitrous-oxide reductase (EC 1.7.2.4). Genes: nosZ (SAMN02745724_00801, A0A1I1G3T8)
  N2 + 2 Fe(III)-[cytochrome c] + H2O = nitrous oxide + 2 Fe(II)-[cytochrome c] + 2 H(+) [RHEA:43108]

Pathway: nitrate reduction (denitrification) (nitrogen metabolism) in Pseudoalteromonas denitrificans DSM 6059.
